Organism: Litorimonas taeanensis. Proteins placed by automatic annotation (unreviewed entries).

Sub-pathway: L-glutamate and succinate from L-arginine
Step 2 of 5: N-succinylarginine dihydrolase (EC 3.5.3.23). Genes: astB (DES40_2187, A0A420WEC9)
  N(2)-succinyl-L-arginine + 2 H2O + 2 H(+) = N(2)-succinyl-L-ornithine + 2 NH4(+) + CO2 [RHEA:19533]

Pathway: L-arginine degradation via AST pathway (amino-acid degradation) in Litorimonas taeanensis.
